Organism: Methylobacterium nodulans ORS 2060, genome GCF_000022085.1 (Alphaproteobacteria); 14 of 16 orthologous groups of one pathway present.

- GltA, Citrate synthase (COG0372; EC 2.3.3.16): MNOD_RS07340 (WP_015928212.1, 430 aa), MNOD_RS36580 (WP_015934003.1, 277 aa)
  oxaloacetate + acetyl-CoA + H2O = citrate + CoA + H(+)
- AcnA, Aconitase A (COG1048; EC 4.2.1.3): MNOD_RS00820 (WP_015926933.1, 900 aa), MNOD_RS13205 (WP_015929402.1, 661 aa)
  citrate = D-threo-isocitrate
- Icd, Isocitrate dehydrogenase (COG0538; EC 1.1.1.42): MNOD_RS22705 (WP_015931306.1, 404 aa)
  D-threo-isocitrate + NADP(+) = 2-oxoglutarate + CO2 + NADPH
- LeuB, Isocitrate dehydrogenase (COG0473; EC 1.1.1.42): MNOD_RS06955 (WP_015928136.1, 358 aa), MNOD_RS10885 (WP_015928920.1, 361 aa), MNOD_RS27425 (WP_015932238.1, 359 aa), MNOD_RS34980 (WP_015933685.1, 368 aa)
  D-threo-isocitrate + NADP(+) = 2-oxoglutarate + CO2 + NADPH
- SucA, 2-oxoglutarate dehydrogenase complex, dehydrogenase (E1) component (COG0567; EC 1.2.4.2): MNOD_RS05440 (WP_015927830.1, 985 aa)
  N(6)-[(R)-lipoyl]-L-lysyl-[protein] + 2-oxoglutarate + H(+) = N(6)-[(R)-S(8)-succinyldihydrolipoyl]-L-lysyl-[protein] + CO2
- SucD, Succinyl-CoA synthetase, alpha subunit (COG0074; EC 6.2.1.5): MNOD_RS05435 (WP_015927829.1, 294 aa), MNOD_RS13145 (WP_015929391.1, 902 aa), MNOD_RS33625 (WP_015933420.1, 297 aa)
  succinate + ATP + CoA = succinyl-CoA + ADP + phosphate
- SucC, Succinyl-CoA synthetase, beta subunit (COG0045; EC 6.2.1.5): MNOD_RS05430 (WP_015927828.1, 398 aa), MNOD_RS13150 (WP_015929392.1, 431 aa), MNOD_RS33620 (WP_015933419.1, 392 aa)
  succinate + ATP + CoA = succinyl-CoA + ADP + phosphate
- SdhA, Succinate dehydrogenase, flavoprotein subunit (COG1053; EC 1.3.5.1): MNOD_RS13000 (WP_015929360.1, 569 aa), MNOD_RS30235 (WP_015932764.1, 502 aa), MNOD_RS34265 (WP_015933545.1, 608 aa), MNOD_RS37615 (WP_015934181.1, 462 aa), MNOD_RS37630 (WP_015934183.1, 579 aa), MNOD_RS39225 (WP_012631152.1, 456 aa), MNOD_RS47370 (WP_157091767.1, 57 aa)
  a quinone + succinate = fumarate + a quinol
- SdhB/FrdB, Succinate dehydrogenase, Fe-S protein subunit (COG0479; EC 1.3.5.1): MNOD_RS34255 (WP_015933543.1, 260 aa), MNOD_RS38145 (WP_015934273.1, 244 aa)
  a quinone + succinate = fumarate + a quinol
- TtdA, Fumarate hydratase class I, N-terminal domain (COG1951; EC 4.2.1.2): MNOD_RS38125 (WP_015934269.1, 319 aa)
  (S)-malate = fumarate + H2O
- FumA, Fumarate hydratase class I, C-terminal domain (COG1838; EC 4.2.1.2): MNOD_RS38120 (WP_015934268.1, 223 aa)
  (S)-malate = fumarate + H2O
- FumC, Fumarase hydratase, class II (COG0114; EC 4.2.1.2): MNOD_RS03375 (WP_015927432.1, 469 aa)
  (S)-malate = fumarate + H2O
- Mdh, Malate dehydrogenase (COG0039; EC 1.1.1.37): MNOD_RS05425 (WP_015927827.1, 320 aa)
  (S)-malate + NAD(+) = oxaloacetate + NADH + H(+)
- AllD, Malate dehydrogenase (COG2055; EC 1.1.1.37): MNOD_RS17510 (WP_015930270.1, 329 aa), MNOD_RS31090 (WP_043752577.1, 358 aa)
  (S)-malate + NAD(+) = oxaloacetate + NADH + H(+)
Not found in this genome: AcnB (COG1049), IcdM (COG2838)

Pathway or system: TCA cycle.
